Drought escape (DE) via ABA-dependent pathway

Organism: Oryza australiensis
Source: Plant Reactome R-OAU-9928995

Inferred computationally, by protein orthology, from the curated rice pathway; names of forms and residue numbers follow that pathway's proteins.

Part of: Mild drought

Steps (the source gives no order; links and order are inferred where one step's product is used by another):

Step 1: Expression of bZIP23 (ABA-dependent)
Outputs: Homologues of bZIP23
Compartment: nucleoplasm
Positive regulators: ABA
Where:
  Homologues of bZIP23 = any of AuLcomp30781_c0_seq8, AuLcomp23826_c0_seq1, AuLcomp30781_c0_seq5, AuLcomp23829_c0_seq1, AuLcomp30781_c0_seq2, AuLcomp23826_c0_seq3, AuLcomp30781_c0_seq6, AuLcomp30781_c0_seq3, AuLcomp30781_c0_seq7, AuLcomp30781_c0_seq1, AuLcomp30781_c0_seq4, AuLcomp23829_c0_seq2, AuLcomp23826_c0_seq2
  ABA = (+)-abscisate
Followed by: step 2

Step 2: Expression of TOC1 (ABA-dependent)
Outputs: Homologues of TOC1
Compartment: nucleoplasm
Positive regulators: Homologues of bZIP23
Where:
  Homologues of TOC1 = any of AuLcomp10778_c0_seq1, AuLcomp10774_c0_seq1
Followed by: step 4

Step 3: Expression of Ehd2 (ABA-dependent)
Outputs: AuLcomp9505_c1_seq13
Compartment: nucleoplasm
Followed by: step 4

Step 4: Expression of florigens (ABA-dependent)
Outputs: Homologues of Hd3a
Compartment: nucleoplasm
Positive regulators: AuLcomp9505_c1_seq13 | Homologues of TOC1
Where:
  Homologues of Hd3a = any of AuLcomp150768_c0_seq1, AuLcomp294966_c0_seq1, AuLcomp150508_c0_seq1, AuLcomp292933_c0_seq1

Step 5: Expression of PhyB (ABA-dependent)
Outputs: Homologues of PfrB
Compartment: nucleoplasm
Negative regulators: ABA
Where:
  Homologues of PfrB = any of AuLcomp23568_c0_seq1, AuLcomp23562_c0_seq1
Followed by: step 6

Step 6: Expression of Ehd1 (ABA-dependent)
Outputs: Homologues of Ehd1
Compartment: nucleoplasm
Negative regulators: Homologues of PfrB
Where:
  Homologues of Ehd1 = any of AuLcomp19542_c0_seq1, AuLcomp17501_c1_seq3, AuLcomp19539_c0_seq1, AuLcomp17501_c1_seq2

Genes (26): AuLcomp10774_c0_seq1, AuLcomp10778_c0_seq1, AuLcomp150508_c0_seq1, AuLcomp150768_c0_seq1, AuLcomp17501_c1_seq2, AuLcomp17501_c1_seq3, AuLcomp19539_c0_seq1, AuLcomp19542_c0_seq1, AuLcomp23562_c0_seq1, AuLcomp23568_c0_seq1, AuLcomp23826_c0_seq1, AuLcomp23826_c0_seq2, AuLcomp23826_c0_seq3, AuLcomp23829_c0_seq1, AuLcomp23829_c0_seq2, AuLcomp292933_c0_seq1, AuLcomp294966_c0_seq1, AuLcomp30781_c0_seq1, AuLcomp30781_c0_seq2, AuLcomp30781_c0_seq3, AuLcomp30781_c0_seq4, AuLcomp30781_c0_seq5, AuLcomp30781_c0_seq6, AuLcomp30781_c0_seq7, AuLcomp30781_c0_seq8, AuLcomp9505_c1_seq13